CTP biosynthesis via de novo pathway in Apis cerana

Class: Pyrimidine metabolism. Proteins placed by automatic annotation (unreviewed entries).

Sub-pathway: CTP from UDP
Step 2 of 2: CTP synthase (glutamine hydrolyzing) (EC 6.3.4.2). Genes: ACCB06937 (V9IG09)
  UTP + L-glutamine + ATP + H2O = CTP + L-glutamate + ADP + phosphate + 2 H(+) [RHEA:26426]
